A KEGG organism pathway
Organism: Parageobacillus sp. KH3-4 (Prokaryotes > Bacteria > Bacilli > Parageobacillus)
The steps and any description are KEGG's general ones. This genome's genes are matched to them by orthology.

## Genes
mutS (PspKH34_25250): DNA mismatch repair protein MutS [K03555]
mutS2 (PspKH34_07860): endonuclease MutS2 [K07456]
mutL (PspKH34_25240): DNA mismatch repair protein MutL [K03572]
pcrA (PspKH34_35260): ATP-dependent DNA helicase PcrA [K03657; EC 5.6.2.4]
uvrD (PspKH34_36200): DNA helicase [K03657; EC 5.6.2.4]
xseA (PspKH34_11370): exodeoxyribonuclease 7 large subunit [K03601; EC 3.1.11.6]
xseB (PspKH34_11380): exodeoxyribonuclease 7 small subunit [K03602; EC 3.1.11.6]
PspKH34_09060: single-stranded-DNA-specific exonuclease RecJ [K07462; EC 3.1.-.-]
ssbB (PspKH34_02630): single-stranded DNA-binding protein B [K03111]
ssb (PspKH34_37950): single-stranded DNA-binding protein [K03111]
dnaE (PspKH34_07300): DNA polymerase III subunit alpha [K02337; EC 2.7.7.7]
polC (PspKH34_25750): DNA polymerase III PolC-type [K03763; EC 2.7.7.7]
PspKH34_00020: DNA polymerase III subunit beta [K02338; EC 2.7.7.7]
dnaX (PspKH34_00180): DNA polymerase III subunit gamma/tau [K02343; EC 2.7.7.7]
yqeN (PspKH34_10130): hypothetical protein [K02340; EC 2.7.7.7]
holB (PspKH34_00270): DNA polymerase III subunit delta' [K02341; EC 2.7.7.7]
ligA (PspKH34_35250): DNA ligase [K01972; EC 6.5.1.2]
PspKH34_33590: SAM-dependent methyltransferase [K06223; EC 2.1.1.72]

This pathway is Mismatch repair - Parageobacillus sp. KH3-4.
KEGG pathway parg03430
Class: Genetic Information Processing > Replication and repair

DNA mismatch repair (MMR) is a highly conserved biological pathway that plays a key role in maintaining genomic stability. MMR corrects DNA mismatches generated during DNA replication, thereby preventing mutations from becoming permanent in dividing cells. MMR also suppresses homologous recombination and was recently shown to play a role in DNA damage signaling. Defects in MMR are associated with genome-wide instability, predisposition to certain types of cancer including HNPCC, resistance to certain chemotherapeutic agents, and abnormalities in meiosis and sterility in mammalian systems. The Escherichia coli MMR pathway has been extensively studied and is well characterized. In E. coli, the mismatch-activated MutS-MutL-ATP complex licenses MutH to incise the nearest unmethylated GATC sequence. UvrD and an exonuclease generate a gap. This gap is filled by pol III and DNA ligase. The GATC sites are then methylated by Dam. Several human MMR proteins have been identified based on their homology to E. coli MMR proteins. These include human homologs of MutS and MutL. Although E. coli MutS and MutL proteins are homodimers, human MutS and MutL homologs are heterodimers. The role of hemimethylated dGATC sites as a signal for strand discrimination is not conserved from E. coli to human. Human MMR is presumed to be nick-directed in vivo, and is thought to discriminate daughter and template strands using a strand-specific nick.
